Methylamine degradation in Brevundimonas halotolerans

Class: One-carbon metabolism. Proteins placed by automatic annotation (unreviewed entries).

Other members. Genes: FHS65_000660 (A0A7W9A2D6)
